Organism: Saccharum spontaneum
Source: MapMan bin assignment (PLAZA 5.0)

Genes assigned to this bin (6):
Sspon.01G0009000-1A Sspon.01G0009000-1P Sspon.01G0009000-2B Sspon.01G0009000-3C Sspon.01G0009000-3P Sspon.01G0009000-4D

MapMan bin: Multi-process regulation > TOR (Target Of Rapamycin) signalling > TOR kinase substrates > TOR-dependent ribosomal protein S6 kinase (S6K)
Identifier: 27.10.2.1
Parent bin: Multi-process regulation > TOR (Target Of Rapamycin) signalling > TOR kinase substrates
